Cationic antimicrobial peptide (CAMP) resistance - Pseudomonas taiwanensis
KEGG pathway ptai01503
Organism: Pseudomonas taiwanensis (Prokaryotes > Bacteria > other Gammaproteobacteria > Pseudomonas)
Derived from the reference map by orthology, which does not show that the pathway is active here.
Class: Human Diseases > Drug resistance: antimicrobial

Interactions and regulation (reference wiring, genes placed by orthology):
Key: -> activation, -| inhibition, => induced expression, =| repressed expression, --- binding, -+- dissociation, ..> indirect effect, -/- lost interaction, ... state change.
C18G peptide -> ICN73_00470 [phoQ]
ICN73_00470 [phoQ] -> ICN73_00475 [phoP]
ICN73_19050 [cpxR]/ICN73_25705 [cpxR] => ICN73_09225 [amiABC]; ICN73_11670 [degP]; ICN73_06000 [dsbA]; ICN73_25905 [PPIA]
ttgA/ICN73_18660 [acrA]/ICN73_01855 [acrA] --- ttgB/ICN73_18655 [acrB]/ICN73_01860 [acrB]
the complex of ttgA/ICN73_18660 [acrA]/ICN73_01855 [acrA] + ttgB/ICN73_18655 [acrB]/ICN73_01860 [acrB] --- ICN73_09100 [tolC]/ICN73_13240 [tolC]
lpxA -> KDO2-lipid A

Genes:
ICN73_00470: ATP-binding protein [K07637; EC 2.7.13.3]
ICN73_00475: response regulator [K07660]
ICN73_00035: phosphoethanolamine--lipid A transferase [K03760; EC 2.7.8.43]
ICN73_19050: response regulator transcription factor [K07662]
ICN73_25705: response regulator transcription factor [K07662]
ICN73_09225: N-acetylmuramoyl-L-alanine amidase [K01448; EC 3.5.1.28]
ICN73_11670: DegQ family serine endoprotease [K04771; EC 3.4.21.107]
ICN73_06000: thiol:disulfide interchange protein DsbA/DsbL [K03673; EC 1.8.4.15]
ICN73_25905: peptidylprolyl isomerase [K03767; EC 5.2.1.8]
ICN73_18660: efflux RND transporter periplasmic adaptor subunit [K03585]
ICN73_01855: efflux RND transporter periplasmic adaptor subunit [K03585]
ttgA (ICN73_11440): toluene efflux RND transporter periplasmic adaptor subunit TtgA [K03585]
ICN73_18655: multidrug efflux RND transporter permease subunit [K18138]
ICN73_01860: multidrug efflux RND transporter permease subunit [K18138]
ttgB (ICN73_11435): multidrug efflux RND transporter permease subunit TtgB [K18138]
ICN73_09100: TolC family outer membrane protein [K12340]
ICN73_13240: TolC family outer membrane protein [K12340]
lpxA (ICN73_12245): acyl-ACP--UDP-N-acetylglucosamine O-acyltransferase [K00677; EC 2.3.1.129]
mprF (ICN73_00405): bifunctional lysylphosphatidylglycerol flippase/synthetase MprF [K14205; EC 2.3.2.3]
